KDO(2)-lipid A biosynthesis in Roseovarius tolerans

Class: Glycolipid biosynthesis. Proteins placed by automatic annotation (unreviewed entries).

Other members. Genes: acpP_2 (ROTO_28870, A0A0L6CSB5)
